Organism: Candidatus Neoehrlichia procyonis str. RAC413. Proteins placed by automatic annotation (unreviewed entries).

Sub-pathway: 2-hydroxy-3-oxobutyl phosphate from D-ribulose 5-phosphate
Step 1 of 1: 3,4-dihydroxy-2-butanone-4-phosphate synthase (EC 4.1.99.12). Genes: ribB (NLO413_0684, A0A0F3NML0)
  D-ribulose 5-phosphate = (2S)-2-hydroxy-3-oxobutyl phosphate + formate + H(+) [RHEA:18457]

Sub-pathway: 5-amino-6-(D-ribitylamino)uracil from GTP
Step 1 of 4: GTP cyclohydrolase II (EC 3.5.4.25). Genes: NLO413_0747 (A0A0F3NNS5)
  GTP + 4 H2O = 2,5-diamino-6-hydroxy-4-(5-phosphoribosylamino)-pyrimidine + formate + 2 phosphate + 3 H(+) [RHEA:23704]
Step 2 of 4: diaminohydroxyphosphoribosylaminopyrimidine deaminase (EC 3.5.4.26); 5-amino-6-(5-phosphoribosylamino)uracil reductase (EC 1.1.1.193). Genes: ribD (NLO413_0641, A0A0F3NQS9)
  2,5-diamino-6-hydroxy-4-(5-phosphoribosylamino)-pyrimidine + H2O + H(+) = 5-amino-6-(5-phospho-D-ribosylamino)uracil + NH4(+) [RHEA:21868]
  5-amino-6-(5-phospho-D-ribitylamino)uracil + NADP(+) = 5-amino-6-(5-phospho-D-ribosylamino)uracil + NADPH + H(+) [RHEA:17845]

Sub-pathway: riboflavin from 2-hydroxy-3-oxobutyl phosphate and 5-amino-6-(D-ribitylamino)uracil
Step 1 of 2: 6,7-dimethyl-8-ribityllumazine synthase (EC 2.5.1.78). Genes: ribH (NLO413_0064, A0A0F3NKX4)
  (2S)-2-hydroxy-3-oxobutyl phosphate + 5-amino-6-(D-ribitylamino)uracil = 6,7-dimethyl-8-(1-D-ribityl)lumazine + phosphate + 2 H2O + H(+) [RHEA:26152]

Pathway: riboflavin biosynthesis (cofactor biosynthesis) in Candidatus Neoehrlichia procyonis str. RAC413.
